Pathway: Integrated stress response (ISR) signaling pathway - Candidatus Nitrosocosmicus oleophilus
KEGG pathway taa04156
Organism: Candidatus Nitrosocosmicus oleophilus (Prokaryotes > Archaea > Nitrososphaerota > Nitrosocosmicus)
Derived from the reference map by orthology, which does not show that the pathway is active here.
Class: Cellular Processes > Cell growth and death

Genes
NMY3_01883: translation initiation factor IF-2 subunit alpha [K03237]
NMY3_00494: translation initiation factor IF-2 subunit beta [K03238]
selB_2 (NMY3_00405): Selenocysteine-specific elongation factor [K03242]
NMY3_02514: tRNA-Met [K14230]
NMY3_02827: tRNA-Met [K14230]
dnaK (NMY3_00492): Chaperone protein DnaK [K04043]
groL_1 (NMY3_00516): 60 kDa chaperonin [K04077; EC 5.6.1.7]
groL_2 (NMY3_01391): 60 kDa chaperonin [K04077; EC 5.6.1.7]
groL_3 (NMY3_03297): 60 kDa chaperonin [K04077; EC 5.6.1.7]
groL1 (NMY3_03719): 60 kDa chaperonin 1 [K04077; EC 5.6.1.7]
